S-adenosyl-L-methionine biosynthesis in Corynebacterium pseudotuberculosis C231

Class: Amino-acid biosynthesis. Proteins placed by automatic annotation (unreviewed entries).

Sub-pathway: S-adenosyl-L-methionine from L-methionine
Step 1 of 1: methionine adenosyltransferase (EC 2.5.1.6). Genes: metK (CPC231_05665, D9QAM0)
  L-methionine + ATP + H2O = S-adenosyl-L-methionine + phosphate + diphosphate [RHEA:21080]
